Organism: Desulfatibacillum aliphaticivorans AK-1, genome GCF_000021905.1 (Thermodesulfobacteriota); 5 of 8 orthologous groups of one pathway present.

- UbiE, Ubiquinone/menaquinone biosynthesis C-methylase UbiE/MenG (COG2226): DALK_RS00515 (WP_012609248.1, 269 aa), DALK_RS01180 (WP_012609374.1, 313 aa), DALK_RS03895 (WP_012609893.1, 192 aa), DALK_RS04890 (WP_012610090.1, 210 aa), DALK_RS07455 (WP_012610581.1, 292 aa), DALK_RS07750 (WP_168161166.1, 268 aa), DALK_RS10070 (WP_012611072.1, 231 aa), DALK_RS12660 (WP_015947219.1, 242 aa), DALK_RS12695 (WP_015947226.1, 345 aa), DALK_RS17135 (WP_015948070.1, 236 aa), DALK_RS17990 (WP_015948233.1, 399 aa), DALK_RS22715 (WP_015949137.1, 332 aa), DALK_RS23160 (WP_015949224.1, 231 aa), DALK_RS24260 (WP_015949437.1, 187 aa), DALK_RS25030 (WP_015949587.1, 220 aa), DALK_RS27295 (WP_168161131.1, 218 aa), DALK_RS28015 (WP_015947271.1, 268 aa), DALK_RS28845 (WP_015949811.1, 201 aa)
- BioA, Adenosylmethionine-8-amino-7-oxononanoate aminotransferase (COG0161; EC 2.6.1.62): DALK_RS20775 (WP_015948763.1, 447 aa)
  (8S)-8-amino-7-oxononanoate + S-adenosyl-L-methionine = S-adenosyl-4-methylsulfanyl-2-oxobutanoate + (7R,8S)-7,8-diammoniononanoate
- BioD, Dethiobiotin synthetase (COG0132; EC 6.3.3.3): DALK_RS29915 (WP_050782981.1, 230 aa)
  (7R,8S)-7,8-diammoniononanoate + CO2 + ATP = (4R,5S)-dethiobiotin + ADP + phosphate + 3 H(+)
- BioB, Biotin synthase (COG0502; EC 2.8.1.6): DALK_RS03970 (WP_012609907.1, 328 aa), DALK_RS19285 (WP_015948475.1, 332 aa)
  (4R,5S)-dethiobiotin + (sulfur carrier)-SH + 2 reduced [2Fe-2S]-[ferredoxin] + 2 S-adenosyl-L-methionine = (sulfur carrier)-H + biotin + 2 5'-deoxyadenosine + 2 L-methionine + 2 oxidized [2Fe-2S]-[ferredoxin]
- BirA2, Biotin-protein ligase (COG0340; EC 6.3.4.15): DALK_RS01975 (WP_012609525.1, 312 aa)
  biotin + L-lysyl-[protein] + ATP = N(6)-biotinyl-L-lysyl-[protein] + AMP + diphosphate + H(+)
Not found in this genome: CypX (COG2124), BioW (COG1424), BioF (COG0156)

Pathway or system: Biotin biosynthesis.
